L-histidine biosynthesis in Paracoccus isoporae

Class: Amino-acid biosynthesis. Proteins placed by automatic annotation (unreviewed entries).

Sub-pathway: L-histidine from 5-phospho-alpha-D-ribose 1-diphosphate
Step 1 of 9: ATP phosphoribosyltransferase (EC 2.4.2.17). Genes: SAMN05421538_104173 (A0A1G7AK99)
  1-(5-phospho-beta-D-ribosyl)-ATP + diphosphate = 5-phospho-alpha-D-ribose 1-diphosphate + ATP [RHEA:18473]
Step 2 of 9: phosphoribosyl-ATP diphosphatase (EC 3.6.1.31). Genes: hisE (SAMN05421538_101108, A0A1G6SVP7)
  1-(5-phospho-beta-D-ribosyl)-ATP + H2O = 1-(5-phospho-beta-D-ribosyl)-5'-AMP + diphosphate + H(+) [RHEA:22828]
Step 3 of 9: phosphoribosyl-AMP cyclohydrolase (EC 3.5.4.19); phosphoribosyl-ATP diphosphatase (EC 3.6.1.31). Genes: hisI (SAMN05421538_102511, A0A1G6XV47)
  1-(5-phospho-beta-D-ribosyl)-5'-AMP + H2O = 1-(5-phospho-beta-D-ribosyl)-5-[(5-phospho-beta-D-ribosylamino)methylideneamino]imidazole-4-carboxamide [RHEA:20049]
  1-(5-phospho-beta-D-ribosyl)-ATP + H2O = 1-(5-phospho-beta-D-ribosyl)-5'-AMP + diphosphate + H(+) [RHEA:22828]
Step 4 of 9: 1-(5-phosphoribosyl)-5-[(5-phosphoribosylamino)methylideneamino]imidazole-4-carboxamide isomerase (EC 5.3.1.16). Genes: hisA (SAMN05421538_101105, A0A1G6SVK3)
  1-(5-phospho-beta-D-ribosyl)-5-[(5-phospho-beta-D-ribosylamino)methylideneamino]imidazole-4-carboxamide = 5-[(5-phospho-1-deoxy-D-ribulos-1-ylimino)methylamino]-1-(5-phospho-beta-D-ribosyl)imidazole-4-carboxamide [RHEA:15469]
Step 5 of 9: imidazole glycerol-phosphate synthase (EC 4.3.2.10). Genes: hisF (SAMN05421538_101107, A0A1G6SVU7)
  5-[(5-phospho-1-deoxy-D-ribulos-1-ylimino)methylamino]-1-(5-phospho-beta-D-ribosyl)imidazole-4-carboxamide + L-glutamine = D-erythro-1-(imidazol-4-yl)glycerol 3-phosphate + 5-amino-1-(5-phospho-beta-D-ribosyl)imidazole-4-carboxamide + L-glutamate + H(+) [RHEA:24793]
Step 5 of 9: imidazole glycerol-phosphate synthase (EC 4.3.2.10); glutaminase (EC 3.5.1.2). Genes: hisH (SAMN05421538_101103, A0A1G6SWW9)
  5-[(5-phospho-1-deoxy-D-ribulos-1-ylimino)methylamino]-1-(5-phospho-beta-D-ribosyl)imidazole-4-carboxamide + L-glutamine = D-erythro-1-(imidazol-4-yl)glycerol 3-phosphate + 5-amino-1-(5-phospho-beta-D-ribosyl)imidazole-4-carboxamide + L-glutamate + H(+) [RHEA:24793]
  L-glutamine + H2O = L-glutamate + NH4(+) [RHEA:15889]
Step 6 of 9: imidazoleglycerol-phosphate dehydratase (EC 4.2.1.19). Genes: hisB (SAMN05421538_101102, A0A1G6SWS7)
  D-erythro-1-(imidazol-4-yl)glycerol 3-phosphate = 3-(imidazol-4-yl)-2-oxopropyl phosphate + H2O [RHEA:11040]
Step 7 of 9: histidinol-phosphate transaminase (EC 2.6.1.9). Genes: hisC (SAMN05421538_10420, A0A1G7A3Z2)
  L-histidinol phosphate + 2-oxoglutarate = 3-(imidazol-4-yl)-2-oxopropyl phosphate + L-glutamate [RHEA:23744]
Step 9 of 9: histidinol dehydrogenase (EC 1.1.1.23). Genes: hisD (SAMN05421538_10467, A0A1G7ABQ2)
  L-histidinol + 2 NAD(+) + H2O = L-histidine + 2 NADH + 3 H(+) [RHEA:20641]
